A KEGG organism pathway
Organism: Streptococcus ruminantium (Prokaryotes > Bacteria > Bacilli > Streptococcus)
Genes are placed on KEGG's reference pathway by orthology. The organism may not use every step.

## Reactions
CDP-choline + (FucNAc4N)1 (GalNAc)2 (Glc)1 (Rib-ol)1 (P)1 (PP-Und)1 => (Cho)1 (FucNAc4N)1 (GalNAc)2 (Glc)1 (Rib-ol)1 (P)2 (PP-Und)1. CDP-choline + G13199 <=> CMP + G13200 (R12821, EC 2.7.8.-). Catalysed by lipopolysaccharide cholinephosphotransferase: SR187_6945.
di-trans,poly-cis-Undecaprenyl diphosphate => di-trans,poly-cis-Undecaprenyl phosphate. di-trans,poly-cis-Undecaprenyl diphosphate + H2O <=> di-trans,poly-cis-Undecaprenyl phosphate + Orthophosphate (R05627, EC 3.6.1.27). Catalysed by undecaprenyl-diphosphatase: SR187_8540; undecaprenyl-diphosphatase: SR187_7635.
D-Alanine + (DAG)1 (Glc)2 (GlcNAc)1 (Gro)2 (*)1 (P)2 => (Ala)1 (DAG)1 (Glc)2 (GlcNAc)1 (Gro)2 (*)1 (P)2. ATP + D-Alanine + G13185 <=> AMP + Diphosphate + G13186 (R12812, EC 6.1.1.13). Catalysed by D-alanine--poly(phosphoribitol) ligase subunit 1: SR187_6810; membrane protein involved in D-alanine export: dltB (SR187_6805); D-alanine transfer protein: dltD (SR187_6795); D-alanine--poly(phosphoribitol) ligase subunit 2: SR187_6800.
D-Alanine + (DAG)1 (Gal)2 (Glc)1 (Gro)2 (*)1 (P)2 => (Ala)1 (DAG)1 (Gal)2 (Glc)1 (Gro)2 (*)1 (P)2. ATP + D-Alanine + G13192 <=> AMP + Diphosphate + G13193 (R12904, EC 6.1.1.13). Catalysed by D-alanine--poly(phosphoribitol) ligase subunit 1: SR187_6810; membrane protein involved in D-alanine export: dltB; D-alanine transfer protein: dltD; D-alanine--poly(phosphoribitol) ligase subunit 2: SR187_6800.
UDP-N-acetyl-D-glucosamine + di-trans,poly-cis-Undecaprenyl phosphate => N-Acetyl-alpha-D-glucosaminyl-diphospho-ditrans,octacis-undecaprenol. UDP-N-acetyl-D-glucosamine + di-trans,poly-cis-Undecaprenyl phosphate <=> N-Acetyl-alpha-D-glucosaminyl-diphospho-ditrans,octacis-undecaprenol + UMP (R12859, EC 2.7.8.33). Catalysed by UDP-GlcNAc:undecaprenyl-phosphate/decaprenyl-phosphate GlcNAc-1-phosphate transferase: SR187_8525.
D-Alanine + alpha-Glycosylated WTA => (Ala)1 (Glc)1 (GlcNAc)1 (Gro)2 (ManNAc)1 (*)1 (P)2 (PP-Und)1. ATP + D-Alanine + alpha-Glycosylated WTA <=> AMP + Diphosphate + G13180 (R12863, EC 6.1.1.13). Catalysed by D-alanine--poly(phosphoribitol) ligase subunit 1: SR187_6810; membrane protein involved in D-alanine export: dltB; D-alanine transfer protein: dltD; D-alanine--poly(phosphoribitol) ligase subunit 2: SR187_6800.
D-Alanine + beta-Glycosylated WTA => (Ala)1 (Glc)1 (GlcNAc)1 (Gro)1 (ManNAc)1 (Rib-ol)2 (*)1 (P)3 (PP-Und)1. ATP + D-Alanine + beta-Glycosylated WTA <=> AMP + Diphosphate + G13171 (R12867, EC 6.1.1.13). Catalysed by D-alanine--poly(phosphoribitol) ligase subunit 1: SR187_6810; membrane protein involved in D-alanine export: dltB; D-alanine transfer protein: dltD; D-alanine--poly(phosphoribitol) ligase subunit 2: SR187_6800.
D-Alanine + alpha-O-GlcNAcylated WTA => (Ala)1 (GlcNAc)2 (Gro)2 (ManNAc)1 (Rib-ol)1 (*)1 (P)3 (PP-Und)1. ATP + D-Alanine + alpha-O-GlcNAcylated WTA <=> AMP + Diphosphate + G13175 (R12871, EC 6.1.1.13). Catalysed by D-alanine--poly(phosphoribitol) ligase subunit 1: SR187_6810; membrane protein involved in D-alanine export: dltB; D-alanine transfer protein: dltD; D-alanine--poly(phosphoribitol) ligase subunit 2: SR187_6800.
D-Alanine + beta-O-GlcNAcylated WTA => (Ala)1 (GlcNAc)2 (Gro)2 (ManNAc)1 (Rib-ol)1 (*)1 (P)3 (PP-Und)1. ATP + D-Alanine + beta-O-GlcNAcylated WTA <=> AMP + Diphosphate + G13177 (R12873, EC 6.1.1.13). Catalysed by D-alanine--poly(phosphoribitol) ligase subunit 1: SR187_6810; membrane protein involved in D-alanine export: dltB; D-alanine transfer protein: dltD; D-alanine--poly(phosphoribitol) ligase subunit 2: SR187_6800.
D-Alanine + (GlcNAc)2 (Gro)2 (ManNAc)1 (Rib-ol)1 (*)1 (P)3 (PP-Und)1 => (Ala)1 (GlcNAc)2 (Gro)2 (ManNAc)1 (Rib-ol)1 (*)1 (P)3 (PP-Und)1. ATP + D-Alanine + G13178 <=> AMP + Diphosphate + G13179 (R12875, EC 6.1.1.13). Catalysed by D-alanine--poly(phosphoribitol) ligase subunit 1: SR187_6810; membrane protein involved in D-alanine export: dltB; D-alanine transfer protein: dltD; D-alanine--poly(phosphoribitol) ligase subunit 2: SR187_6800.
Phosphatidylglycerol + Glc2-DAG => GroP-Glc2DAG. Phosphatidylglycerol + Glc2-DAG <=> 1,2-Diacyl-sn-glycerol + GroP-Glc2DAG (R12900, EC 2.7.8.20). Catalysed by lipoteichoic acid synthase: SR187_6135.
Phosphatidylglycerol + GroP-Glc2DAG => Polyglycerolphosphate lipoteichoic acid. n Phosphatidylglycerol + GroP-Glc2DAG <=> n 1,2-Diacyl-sn-glycerol + Polyglycerolphosphate lipoteichoic acid (R12901). Catalysed by lipoteichoic acid synthase: SR187_6135.
UDP-D-glucose + 1,2-Diacyl-sn-glycerol => alpha-Glc-DAG. UDP-D-glucose + 1,2-Diacyl-sn-glycerol <=> UDP + alpha-Glc-DAG (R12902, EC 2.4.1.337). Catalysed by 1,2-diacylglycerol 3-alpha-glucosyltransferase: SR187_2940.
UDP-D-galactose + alpha-Glc-DAG => GalGlc-DAG. UDP-D-galactose + alpha-Glc-DAG <=> UDP + GalGlc-DAG (R12903, EC 2.4.1.-). Catalysed by 1,2-diacylglycerol-3-alpha-glucose alpha-1,2-galactosyltransferase: SR187_2935.
Phosphatidylglycerol + GroP-Gal-Glc-DAG => Polyglycerolphosphate lipoteichoic acid. n Phosphatidylglycerol + GroP-Gal-Glc-DAG <=> n 1,2-Diacyl-sn-glycerol + Polyglycerolphosphate lipoteichoic acid (R12813). Catalysed by lipoteichoic acid synthase: SR187_6135.

## Other genes on the map
SR187_8430: LytR family transcriptional regulator [K01005; EC 2.7.8.-]
SR187_6055: LytR family transcriptional regulator [K01005; EC 2.7.8.-]

The pathway described above: Teichoic acid biosynthesis - Streptococcus ruminantium
KEGG pathway srq00552
Class: Metabolism > Glycan biosynthesis and metabolism
